L-proline biosynthesis in Phycicoccus endophyticus

Class: Amino-acid biosynthesis. Proteins placed by automatic annotation (unreviewed entries).

Sub-pathway: L-glutamate 5-semialdehyde from L-glutamate
Step 1 of 2: glutamate 5-kinase (EC 2.7.2.11). Genes: proB (H9L10_07685, A0A7G9R5V8)
  L-glutamate + ATP = L-glutamyl 5-phosphate + ADP [RHEA:14877]
Step 2 of 2: glutamate-5-semialdehyde dehydrogenase (EC 1.2.1.41). Genes: proA (H9L10_07675, A0A7G9R5B5)
  L-glutamate 5-semialdehyde + phosphate + NADP(+) = L-glutamyl 5-phosphate + NADPH + H(+) [RHEA:19541]

Not placed at a step:
Other members. Genes: rocD (H9L10_11015, A0A7G9QZN8), rocD (H9L10_07385, A0A7G9R571)
